Organism: Roseivivax marinus. Proteins placed by automatic annotation (unreviewed entries).

Sub-pathway: (S)-dihydroorotate from bicarbonate
Step 1 of 3: carbamoyl-phosphate synthase (glutamine-hydrolyzing) (EC 6.3.5.5); glutaminase (EC 3.5.1.2). Genes: carA (ATO8_07731, W4HK36)
  hydrogencarbonate + L-glutamine + 2 ATP + H2O = carbamoyl phosphate + L-glutamate + 2 ADP + phosphate + 2 H(+) [RHEA:18633]
  L-glutamine + H2O = L-glutamate + NH4(+) [RHEA:15889]
Step 1 of 3: carbamoyl-phosphate synthase (glutamine-hydrolyzing) (EC 6.3.5.5); carbamoyl-phosphate synthase (ammonia) (EC 6.3.4.16). Genes: carB (ATO8_10463, W4HLX4)
  hydrogencarbonate + L-glutamine + 2 ATP + H2O = carbamoyl phosphate + L-glutamate + 2 ADP + phosphate + 2 H(+) [RHEA:18633]
  hydrogencarbonate + NH4(+) + 2 ATP = carbamoyl phosphate + 2 ADP + phosphate + 2 H(+) [RHEA:18029]
Step 2 of 3: aspartate carbamoyltransferase (EC 2.1.3.2). Genes: pyrB (ATO8_03226, W4HMF6)
  carbamoyl phosphate + L-aspartate = N-carbamoyl-L-aspartate + phosphate + H(+) [RHEA:20013]
Step 3 of 3: dihydroorotase (EC 3.5.2.3). Genes: pyrC (ATO8_02410, W4HQL5)
  (S)-dihydroorotate + H2O = N-carbamoyl-L-aspartate + H(+) [RHEA:24296]

Sub-pathway: orotate from (S)-dihydroorotate (quinone route)
Step 1 of 1: dihydroorotate dehydrogenase (quinone) (EC 1.3.5.2). Genes: ATO8_06246 (W4HMF2)
  (S)-dihydroorotate + a quinone = orotate + a quinol [RHEA:30187]

Sub-pathway: UMP from orotate
Step 1 of 2: orotate phosphoribosyltransferase (EC 2.4.2.10). Genes: pyrE (ATO8_02415, W4HPU8)
  orotidine 5'-phosphate + diphosphate = orotate + 5-phospho-alpha-D-ribose 1-diphosphate [RHEA:10380]
Step 2 of 2: orotidine-5'-phosphate decarboxylase (EC 4.1.1.23). Genes: ATO8_19629 (W4HG25)
  orotidine 5'-phosphate + H(+) = UMP + CO2 [RHEA:11596]

Pathway: UMP biosynthesis via de novo pathway (pyrimidine metabolism) in Roseivivax marinus.
